Riboflavin biosynthesis in Mycolicibacterium smegmatis MC2 155

Class: Cofactor biosynthesis. Proteins placed by automatic annotation (unreviewed entries).

Sub-pathway: 2-hydroxy-3-oxobutyl phosphate from D-ribulose 5-phosphate
Step 1 of 1: 3,4-dihydroxy-2-butanone-4-phosphate synthase (EC 4.1.99.12); GTP cyclohydrolase II (EC 3.5.4.25). Genes: ribBA (MSMEG_3072, A0QWV0)
  D-ribulose 5-phosphate = (2S)-2-hydroxy-3-oxobutyl phosphate + formate + H(+) [RHEA:18457]
  GTP + 4 H2O = 2,5-diamino-6-hydroxy-4-(5-phosphoribosylamino)-pyrimidine + formate + 2 phosphate + 3 H(+) [RHEA:23704]

Sub-pathway: 5-amino-6-(D-ribitylamino)uracil from GTP
Step 2 of 4: diaminohydroxyphosphoribosylaminopyrimidine deaminase (EC 3.5.4.26); 5-amino-6-(5-phosphoribosylamino)uracil reductase (EC 1.1.1.193). Genes: ribD (MSMEG_3067, A0QWU5)
  2,5-diamino-6-hydroxy-4-(5-phosphoribosylamino)-pyrimidine + H2O + H(+) = 5-amino-6-(5-phospho-D-ribosylamino)uracil + NH4(+) [RHEA:21868]
  5-amino-6-(5-phospho-D-ribitylamino)uracil + NADP(+) = 5-amino-6-(5-phospho-D-ribosylamino)uracil + NADPH + H(+) [RHEA:17845]

Sub-pathway: riboflavin from 2-hydroxy-3-oxobutyl phosphate and 5-amino-6-(D-ribitylamino)uracil
Step 1 of 2: 6,7-dimethyl-8-ribityllumazine synthase (EC 2.5.1.78). Genes: ribE (MSMEG_3073, A0QWV1), ribH (MSMEG_6598, A0R6M2)
  (2S)-2-hydroxy-3-oxobutyl phosphate + 5-amino-6-(D-ribitylamino)uracil = 6,7-dimethyl-8-(1-D-ribityl)lumazine + phosphate + 2 H2O + H(+) [RHEA:26152]

Not placed at a step:
Other members. Genes: MSMEG_3471 (A0QXY7)
